L-valine biosynthesis in Janibacter indicus

Class: Amino-acid biosynthesis. Proteins placed by automatic annotation (unreviewed entries).

Sub-pathway: L-valine from pyruvate
Step 1 of 4: acetolactate synthase (EC 2.2.1.6). Genes: ASJ30_04625 (A0A1L3MEY0), ASJ30_04620 (A0A1L3MF60)
  2 pyruvate + H(+) = (2S)-2-acetolactate + CO2 [RHEA:25249]
Step 2 of 4: ketol-acid reductoisomerase (NADP(+)) (EC 1.1.1.86); ketol-acid reductoisomerase [NAD(P)(+)] (EC 1.1.1.383). Genes: ilvC (ASJ30_04630, A0A1L3MFF8)
  (2R)-2,3-dihydroxy-3-methylbutanoate + NADP(+) = (2S)-2-acetolactate + NADPH + H(+) [RHEA:22068]
  (2R,3R)-2,3-dihydroxy-3-methylpentanoate + NADP(+) = (S)-2-ethyl-2-hydroxy-3-oxobutanoate + NADPH + H(+) [RHEA:13493]
Step 3 of 4: dihydroxy-acid dehydratase (EC 4.2.1.9). Genes: ilvD (ASJ30_04640, A0A1L3MF14)
  (2R)-2,3-dihydroxy-3-methylbutanoate = 3-methyl-2-oxobutanoate + H2O [RHEA:24809]
  (2R,3R)-2,3-dihydroxy-3-methylpentanoate = (S)-3-methyl-2-oxopentanoate + H2O [RHEA:27694]
Step 4 of 4: branched-chain-amino-acid transaminase (EC 2.6.1.42). Genes: ASJ30_04650 (A0A1L3MF17)
  L-valine + 2-oxoglutarate = 3-methyl-2-oxobutanoate + L-glutamate [RHEA:24813]
  L-isoleucine + 2-oxoglutarate = (S)-3-methyl-2-oxopentanoate + L-glutamate [RHEA:24801]
  L-leucine + 2-oxoglutarate = 4-methyl-2-oxopentanoate + L-glutamate [RHEA:18321]
